Regulon: MYB30 targets
Species: Arabidopsis thaliana
Database: PlantRegMap
Transcription factor gene: AT3G28910

Targets with a motif in open or footprinted chromatin (397):
AAE13, AAP6, AAT1, ABCG11, ABCG12, ABCI20, ACD11, ADC1, ADT4, ADT6, AFR, AGD5, ALDH11A3, AQI, ARK2, ARR6, ASN3, AT-HSFA7B, AT1G02030, AT1G03180, AT1G07500, AT1G07760, AT1G07990, AT1G09390, AT1G09590,
AT1G11230, AT1G12211, AT1G12380, AT1G15290, AT1G17230, AT1G20270, AT1G21680, AT1G23790, AT1G25420, AT1G26660, AT1G27710, AT1G28250, AT1G28680, AT1G28815, AT1G33290, AT1G34020, AT1G49580, AT1G51310, AT1G54820, AT1G55365, AT1G61050, AT1G61430, AT1G61850, AT1G62030, AT1G62421,
AT1G64140, AT1G64142, AT1G65950, AT1G66480, AT1G67300, AT1G67880, AT1G73710, AT1G75460, AT1G75800, AT1G77260, AT1G77680, AT1G77750, AT1G78210, AT1G78850, AT1G79060, AT1G79290, AT1G79620, AT2G01330, AT2G04400, AT2G11890, AT2G12462, AT2G14045, AT2G16530, AT2G17723, AT2G18740,
AT2G18970, AT2G19910, AT2G23118, AT2G23985, AT2G25520, AT2G27285, AT2G28200, AT2G29654, AT2G30190, AT2G30985, AT2G32785, AT2G35040, AT2G35050, AT2G35155, AT2G36210, AT2G36570, AT2G36690, AT2G37150, AT2G37160, AT2G37580, AT2G38800, AT2G40130, AT2G41170, AT2G41870, AT2G42020,
AT2G42350, AT2G42360, AT2G42650, AT2G43720, AT2G44630, AT2G44640, AT2G44730, AT2G44735, AT2G46160, AT2G47090, AT2G47115, AT3G01810, AT3G03170, AT3G03560, AT3G03570, AT3G04930, AT3G09980, AT3G10350, AT3G11210, AT3G12835, AT3G13275, AT3G13277, AT3G13740, AT3G14120, AT3G15534,
AT3G16370, AT3G17120, AT3G17640, AT3G17680, AT3G19895, AT3G24068, AT3G24070, AT3G24190, AT3G25795, AT3G26670, AT3G27270, AT3G27880, AT3G28430, AT3G45210, AT3G47540, AT3G48460, AT3G50682, AT3G52460, AT3G53940, AT3G54000, AT3G61198, AT3G61550, AT3G61670, AT3G61750, AT3G62190,
AT4G02325, AT4G03113, AT4G03290, AT4G05090, AT4G13450, AT4G14200, AT4G14500, AT4G15830, AT4G16830, AT4G17140, AT4G17765, AT4G19620, AT4G22240, AT4G23670, AT4G23885, AT4G24130, AT4G24610, AT4G24760, AT4G25680, AT4G26860, AT4G26870, AT4G27810, AT4G28362, AT4G29700, AT4G30097,
AT4G31150, AT4G32230, AT4G32440, AT4G37240, AT4G37880, AT4G38950, AT4G39320, AT4G39960, AT4G39986, AT4G40030, AT5G01910, AT5G02220, AT5G02280, AT5G02950, AT5G03140, AT5G07400, AT5G07890, AT5G08415, AT5G08420, AT5G09620, AT5G10160, AT5G14020, AT5G15790, AT5G15802, AT5G15805,
AT5G15810, AT5G15880, AT5G16235, AT5G17750, AT5G17847, AT5G19025, AT5G20740, AT5G24500, AT5G24760, AT5G26280, AT5G28500, AT5G40460, AT5G41670, AT5G42000, AT5G42110, AT5G43440, AT5G43870, AT5G45440, AT5G46520, AT5G47330, AT5G47660, AT5G48360, AT5G50330, AT5G50420, AT5G51770,
AT5G53050, AT5G55970, AT5G56840, AT5G57480, AT5G58150, AT5G59210, AT5G59700, AT5G61510, AT5G63480, AT5G66053, AT5G66120, AT5G66430, ATAF1, AtIPCS1, ATMDAR2, ATMRK1, ATRAD17, ATTPPA, AXS2, BAS, BBX19, BBX21, BCAT-1, BGAL8, BRI1,
CAND1, Cand6, Cand8, CBL3, CBR, CCR1, CINV1, CIPK4, CKB2, CKL6, CLC-B, CNGC19, CNGC6, CRR28, CRT1b, CYCP1;1, CYP71B13, CYSD1, DCAF1, ddf2, DGK5, DGL1, DHNAT1, DPL1, EDA39,
ELF5A-1, EMB1135, EMB1144, emb2458, ENO1, ETG1, FLA18, FTM1, ftsh10, G4, GAD2, GAUT4, GGH3, GH9B5, GLC, GLK2, GRF6, GSTU8, GUN1, HAF01, HAT22, HCT, HEMA1, HIT3, HMGB5,
HSL1, HSP17.4, HSP23.6-MITO, HWI1, IAA28, IAA7, IMS1, iqd17, IRX14, KCS10, KCS19, LCV1, LEJ1, LIG1, LINC3, LTP5, MMP, MMZ2, MYB43, MYB94, NAC053, NDF5, NDT1, NF-YC4, NRT1.7,
NUP1, OMT1, OTP81, PAL1, PAL2, PAO1, PAP15, PAP29, PCME, PDV2, PEP, PFA-DSP2, PIN1, PLDBETA1, PLL2, PLP9, PLS, PMI1, PP2A-2, PPD1, PRMT7, PRR2, PSAN, PSP, PSY1R,
PYL12, PYL2, RABA4B, RALF23, RANGAP1, RBOHA, RBP45A, RPT2b, RUG2, RWP1, SAG13, SAUR19, SAUR9, SCPL15, SDH2-3, SFR2, SHM4, SK 11, SNM1, SNOR108, SOB5, SOS3, SOT16, SRF1, SSR16,
STN8, SUC2, SZF1, TCP11, TET2, TET8, TGA6, TIM, TPX1, TT5, TY1, UBP7, UBQ3, UBQ6, UGT71C4, ULI3, ULT1, URH1, VAD1, VRN1, WIP1, ZFP2
